A KEGG organism pathway
Organism: Salinivibrio kushneri (Prokaryotes > Bacteria > other Gammaproteobacteria > Salinivibrio)
Derived from the reference map by orthology, which does not show that the pathway is active here.

Reaction sequence 1
1. D-Glucose 1-phosphate => dTDP-glucose. dTTP + D-Glucose 1-phosphate <=> Diphosphate + dTDP-glucose (R02328, EC 2.7.7.24). Catalysed by glucose-1-phosphate thymidylyltransferase: rfbA (FCN78_08545), rfbA (FCN78_08645).
2. dTDP-glucose => dTDP-4-oxo-6-deoxy-D-glucose. dTDP-glucose <=> dTDP-4-oxo-6-deoxy-D-glucose + H2O (R06513, EC 4.2.1.46). Catalysed by dTDP-glucose 4,6-dehydratase: rfbB (FCN78_08550), rfbB (FCN78_08650).
3. dTDP-4-oxo-6-deoxy-D-glucose <=> dTDP-4-dehydro-beta-L-rhamnose (R06514, EC 5.1.3.13). Catalysed by dTDP-4-dehydrorhamnose 3,5-epimerase: rfbC (FCN78_08535), rfbC (FCN78_08635).
4. dTDP-4-dehydro-beta-L-rhamnose => dTDP-L-rhamnose. dTDP-L-rhamnose + NADP+ <=> dTDP-4-dehydro-beta-L-rhamnose + NADPH + H+ (R02777, EC 1.1.1.133). Catalysed by dTDP-4-dehydrorhamnose reductase: rfbD (FCN78_08540), rfbD (FCN78_08640).

Name of this pathway: Polyketide sugar unit biosynthesis - Salinivibrio kushneri
KEGG pathway sks00523
Class: Metabolism > Metabolism of terpenoids and polyketides

Modules complete in this genome
* dTDP-L-Rha biosynthesis, Glc-1P => dTDP-L-Rha (M00793)
